L-methionine biosynthesis via salvage pathway in Scleroderma citrinum Foug A

Class: Amino-acid biosynthesis. Proteins placed by automatic annotation (unreviewed entries).

Sub-pathway: S-methyl-5-thio-alpha-D-ribose 1-phosphate from S-methyl-5'-thioadenosine (phosphorylase route)
Step 1 of 1: S-methyl-5'-thioadenosine phosphorylase (EC 2.4.2.28). Genes: SCLCIDRAFT_1223948 (A0A0C3D733)
  S-methyl-5'-thioadenosine + phosphate = 5-(methylsulfanyl)-alpha-D-ribose 1-phosphate + adenine [RHEA:11852]

Sub-pathway: L-methionine from S-methyl-5-thio-alpha-D-ribose 1-phosphate
Step 2 of 6: methylthioribulose 1-phosphate dehydratase (EC 4.2.1.109). Genes: MDE1 (SCLCIDRAFT_137112, A0A0C2YXJ7)
  5-(methylsulfanyl)-D-ribulose 1-phosphate = 5-methylsulfanyl-2,3-dioxopentyl phosphate + H2O [RHEA:15549]
Step 5 of 6: acireductone dioxygenase (Ni(2+)-requiring) (EC 1.13.11.53); acireductone dioxygenase (Fe(2+)-requiring) (EC 1.13.11.54). Genes: ADI1 (SCLCIDRAFT_127456, A0A0C3DDY9)
  1,2-dihydroxy-5-(methylsulfanyl)pent-1-en-3-one + O2 = 3-(methylsulfanyl)propanoate + CO + formate + 2 H(+) [RHEA:14161]
  1,2-dihydroxy-5-(methylsulfanyl)pent-1-en-3-one + O2 = 4-methylsulfanyl-2-oxobutanoate + formate + 2 H(+) [RHEA:24504]
Step 5 of 6: acireductone dioxygenase (Fe(2+)-requiring) (EC 1.13.11.54); acireductone dioxygenase (Ni(2+)-requiring) (EC 1.13.11.53). Genes: ADI1 (SCLCIDRAFT_8189, A0A0C2ZVK1)
  1,2-dihydroxy-5-(methylsulfanyl)pent-1-en-3-one + O2 = 4-methylsulfanyl-2-oxobutanoate + formate + 2 H(+) [RHEA:24504]
  1,2-dihydroxy-5-(methylsulfanyl)pent-1-en-3-one + O2 = 3-(methylsulfanyl)propanoate + CO + formate + 2 H(+) [RHEA:14161]
